Lanosterol biosynthesis in Meyerozyma guilliermondii ATCC 6260

Class: Terpene metabolism. Proteins placed by automatic annotation (unreviewed entries).

Sub-pathway: lanosterol from farnesyl diphosphate
Step 1 of 3: squalene synthase (EC 2.5.1.21). Genes: PGUG_05132 (A5DPD1)
  2 (2E,6E)-farnesyl diphosphate + NADPH + H(+) = squalene + 2 diphosphate + NADP(+) [RHEA:32295]
  2 (2E,6E)-farnesyl diphosphate + NADH + H(+) = squalene + 2 diphosphate + NAD(+) [RHEA:32299]
Step 2 of 3: squalene monooxygenase (EC 1.14.14.17). Genes: PGUG_04402 (A5DMA1)
  squalene + reduced [NADPH--hemoprotein reductase] + O2 = (S)-2,3-epoxysqualene + oxidized [NADPH--hemoprotein reductase] + H2O + H(+) [RHEA:25282]
